Organism: Enterococcus rotai. Proteins placed by automatic annotation (unreviewed entries).

Sub-pathway: 1,4-dihydroxy-2-naphthoate from chorismate
Step 2 of 7: 2-succinyl-5-enolpyruvyl-6-hydroxy-3-cyclohexene-1-carboxylic-acid synthase (EC 2.2.1.9). Genes: menD (ATZ35_05135, A0A0U2LV57)
  isochorismate + 2-oxoglutarate + H(+) = 5-enolpyruvoyl-6-hydroxy-2-succinyl-cyclohex-3-ene-1-carboxylate + CO2 [RHEA:25593]
Step 3 of 7: 2-succinyl-6-hydroxy-2,4-cyclohexadiene-1-carboxylate synthase (EC 4.2.99.20). Genes: menH (ATZ35_05130, A0A0U2VTE1)
  5-enolpyruvoyl-6-hydroxy-2-succinyl-cyclohex-3-ene-1-carboxylate = (1R,6R)-6-hydroxy-2-succinyl-cyclohexa-2,4-diene-1-carboxylate + pyruvate [RHEA:25597]
Step 4 of 7: o-succinylbenzoate synthase (EC 4.2.1.113). Genes: menC (ATZ35_05125, A0A0U2MVU3)
  (1R,6R)-6-hydroxy-2-succinyl-cyclohexa-2,4-diene-1-carboxylate = 2-succinylbenzoate + H2O [RHEA:10196]
Step 5 of 7: o-succinylbenzoate--CoA ligase (EC 6.2.1.26). Genes: menE (ATZ35_05145, A0A0U2X6R7)
  2-succinylbenzoate + ATP + CoA = 2-succinylbenzoyl-CoA + AMP + diphosphate [RHEA:17009]
Step 6 of 7: 1,4-dihydroxy-2-naphthoyl-CoA synthase (EC 4.1.3.36). Genes: menB (ATZ35_05150, A0A0U2X907)
  2-succinylbenzoyl-CoA + H(+) = 1,4-dihydroxy-2-naphthoyl-CoA + H2O [RHEA:26562]

Pathway: 1,4-dihydroxy-2-naphthoate biosynthesis (quinol/quinone metabolism) in Enterococcus rotai.
